Organism: Paraburkholderia acidiphila. Proteins placed by automatic annotation (unreviewed entries).

Member: anhydro-N-acetylmuramic acid kinase (EC 2.7.1.170). Genes: anmK (FAZ97_02095, A0A7Z2G6C7)
  1,6-anhydro-N-acetyl-beta-muramate + ATP + H2O = N-acetyl-D-muramate 6-phosphate + ADP + H(+) [RHEA:24952]

Pathway: 1,6-anhydro-N-acetylmuramate degradation (amino-sugar metabolism) in Paraburkholderia acidiphila.
